Pathway: Vancomycin resistance - Paracoccus albus
KEGG pathway pals01502
Organism: Paracoccus albus (Prokaryotes > Bacteria > Alphaproteobacteria > Paracoccus)
Derived from the reference map by orthology, which does not show that the pathway is active here.
Only part of this genome's gene assignments is listed here.
Class: Human Diseases > Drug resistance: antimicrobial

Genes:
  mraY (PAF20_02170): phospho-N-acetylmuramoyl-pentapeptide-transferase [K01000; EC 2.7.8.13]
  alr (PAF20_09465): alanine racemase [K01775; EC 5.1.1.1]
  murF (PAF20_02165): UDP-N-acetylmuramoyl-tripeptide--D-alanyl-D-alanine ligase [K01929; EC 6.3.2.10]
  PAF20_11940: UDP-N-acetylglucosamine--N-acetylmuramyl-(pentapeptide) pyrophosphoryl-undecaprenol N-acetylglucosamine transferase [K02563; EC 2.4.1.227]
